MapMan bin: RNA processing > RNA 3'-end processing > snRNA maturation > DSP snRNA processing complex > component DSP1
Species: Selaginella moellendorffii
Database: MapMan bin assignment (PLAZA 5.0)
Identifier: 16.3.2.1.1
Parent bin: RNA processing > RNA 3'-end processing > snRNA maturation > DSP snRNA processing complex

Genes assigned to this bin (1):
- SMO111G0127
